Organism: Mus musculus (translated from human by orthology)
Evidence: text mining, prediction, high-throughput screens or automatic expansion of pathway diagrams; not curated as such by hand

Text-mined or predicted regulation:
- Transcription factors without a cited paper, each regulates transcription of [this gene product]: Cebpa, Ctcf, E2f4, Foxa1, Hnf4a, Mitf, Sox2, Stat1 [PAZAR, DoRothEA confidence D]; Hbp1 [ReMap, DoRothEA confidence D]

Target: Kansl1l
Identifier: Q5DTI6
Protein name: KAT8 regulatory NSL complex subunit 1-like protein